A KEGG organism pathway
Organism: Dactylococcopsis salina (Prokaryotes > Bacteria > Cyanobacteriota > Dactylococcopsis)
Genes are placed on KEGG's reference pathway by orthology. The organism may not use every step.
Only part of this genome's gene assignments is listed here.

[Genes]
- Dacsa_1420: preprotein translocase, SecE subunit [K03073]
- Dacsa_2045: membrane protein insertase, YidC/Oxa1 family, C-terminal domain protein [K03217]

The pathway described above: Bacterial secretion system - Dactylococcopsis salina
KEGG pathway dsl03070
Class: Environmental Information Processing > Membrane transport
